L-serine biosynthesis in Paracoccus liaowanqingii

Class: Amino-acid biosynthesis. Proteins placed by automatic annotation (unreviewed entries).

Sub-pathway: L-serine from 3-phospho-D-glycerate
Step 1 of 3: phosphoglycerate dehydrogenase (EC 1.1.1.95). Genes: E4L95_02595 (A0A4Z1CS97)
  (2R)-3-phosphoglycerate + NAD(+) = 3-phosphooxypyruvate + NADH + H(+) [RHEA:12641]
Step 2 of 3: phosphoserine transaminase (EC 2.6.1.52). Genes: E4L95_02590 (A0A4Z1CRW3)
  O-phospho-L-serine + 2-oxoglutarate = 3-phosphooxypyruvate + L-glutamate [RHEA:14329]
Step 3 of 3: phosphoserine phosphatase (EC 3.1.3.3). Genes: serB (E4L95_01570, A0A4Z1CSY4)
  O-phospho-L-serine + H2O = L-serine + phosphate [RHEA:21208]
  O-phospho-D-serine + H2O = D-serine + phosphate [RHEA:24873]
